# Phosphotransferase system (PTS) - Glaesserella sp. 15-184
KEGG pathway gle02060
Organism: Glaesserella sp. 15-184 (Prokaryotes > Bacteria > other Gammaproteobacteria > Glaesserella)
Genes are placed on KEGG's reference pathway by orthology. The organism may not use every step.
Only part of this genome's gene assignments is listed here.
Class: Environmental Information Processing > Membrane transport

[Interactions and regulation (reference wiring, genes placed by orthology)]
  CJD39_10885 [ptsI] activates CJD39_06690 [fruB] by phosphorylation.
  CJD39_06690 [fruB] activates CJD39_06700 [fruA] by phosphorylation.
  D-Glucose is linked to CJD39_09190 [ptsG] (relation type not given).
  CJD39_09190 [ptsG] is linked to D-Glucose 6-phosphate (relation type not given).
  D-Mannose is linked to CJD39_02510 [manXa]/CJD39_07865 [manX] (relation type not given).
  CJD39_02510 [manXa]/CJD39_07865 [manX] is linked to D-Mannose 6-phosphate (relation type not given).
  CJD39_06695 [fruK] is linked to beta-D-Fructose 1,6-bisphosphate (relation type not given).
  Sucrose is linked to CJD39_00305 [scrA] (relation type not given).
  CJD39_00305 [scrA] is linked to Sucrose 6-phosphate (relation type not given).
  alpha,alpha-Trehalose is linked to CJD39_00250 [treB] (relation type not given).
  CJD39_00250 [treB] is linked to alpha,alpha'-Trehalose 6-phosphate (relation type not given).
  Ascorbate is linked to the complex of CJD39_09365 [ulaC] + CJD39_09370 [ulaB] (relation type not given).
  The complex of CJD39_09365 [ulaC] + CJD39_09370 [ulaB] is linked to L-Ascorbate 6-phosphate (relation type not given).

[Genes]
  CJD39_06695: 1-phosphofructokinase [K00882; EC 2.7.1.56]
  CJD39_06700: PTS fructose transporter subunit EIIBC [K02770; EC 2.7.1.202]
  CJD39_09190: PTS glucose transporter subunit IIB [K02779; EC 2.7.1.199]
  CJD39_02510: PTS sugar transporter subunit IIA [K02793; EC 2.7.1.191]
  CJD39_07865: PTS mannose transporter subunit IIAB [K02794; EC 2.7.1.191]
  CJD39_00305: PTS maltose transporter subunit IIBC [K02810; EC 2.7.1.211]
  CJD39_00250: PTS trehalose transporter subunit IIBC [K02819; EC 2.7.1.201]
  CJD39_09365: PTS ascorbate-specific transporter subunit IIA [K02821; EC 2.7.1.194]
  CJD39_09370: PTS ascorbate-specific subunit IIBC [K02822; EC 2.7.1.194]
  CJD39_10885: phosphoenolpyruvate--protein phosphotransferase [K08483; EC 2.7.3.9]
  CJD39_06690: PTS fructose transporter subunit IIA [K11183; EC 2.7.1.202]
